# Uxt
Organism: Rattus norvegicus (translated from human by orthology)
Evidence: text mining, prediction, high-throughput screens or automatic expansion of pathway diagrams; not curated as such by hand
Identifier: Q63ZY7
Protein name: Protein UXT

Text-mined or predicted regulation:
- A0A0G2JSI8 induces transcription of Uxt [ExTRI; PMID 14711828]
- A6HC66 regulates transcription of Uxt [HTRIdb, PAZAR, DoRothEA confidence D; PMID 19828020]
- E2f6 represses transcription of Uxt [GEREDB, TFactS, DoRothEA confidence D; PMID 12909625]
- Transcription factors without a cited paper, each regulates transcription of Uxt: Egr1, Ets1, Fos, Hnf4a, Tfap2c [PAZAR, DoRothEA confidence D]